A KEGG organism pathway
Organism: Microcella daejeonensis (Prokaryotes > Bacteria > Actinomycetota > Microcella)
Derived from the reference map by orthology, which does not show that the pathway is active here.

[Reactions]
* 2-Chloromaleylacetate => 2-Maleylacetate. 2-Chloromaleylacetate + NADH <=> 2-Maleylacetate + NAD+ + Cl- (R05355, EC 1.3.1.32). Catalysed by maleylacetate reductase: OVN18_09685.
* Benzene-1,2,4-triol => 2-Maleylacetate. Benzene-1,2,4-triol + Oxygen <=> 2-Maleylacetate (R03891, EC 1.13.11.37). Catalysed by hydroxyquinol 1,2-dioxygenase: OVN18_09690.
* 2,5-Dichloro-carboxymethylenebut-2-en-4-olide => 2,5-Dichloro-4-oxohex-2-enedioate. 2,5-Dichloro-carboxymethylenebut-2-en-4-olide + H2O <=> 2,5-Dichloro-4-oxohex-2-enedioate (R06835, EC 3.1.1.45). Catalysed by carboxymethylenebutenolidase: OVN18_03820.
* 2,5-Dichloro-4-oxohex-2-enedioate => 2-Chloro-3-oxoadipate. 2,5-Dichloro-4-oxohex-2-enedioate + 2 NADH + 2 H+ <=> 2-Chloro-3-oxoadipate + Hydrochloric acid + 2 NAD+ (R06848, EC 1.3.1.32). Catalysed by maleylacetate reductase: OVN18_09685.
* Chloroacetic acid => Glycolate. Chloroacetic acid + H2O <=> Glycolate + Hydrochloric acid (R05287, EC 3.8.1.2). Catalysed by 2-haloacid dehalogenase: OVN18_12510.
* cis-2-Chloro-4-carboxymethylenebut-2-en-1,4-olide => 2-Chloromaleylacetate. cis-2-Chloro-4-carboxymethylenebut-2-en-1,4-olide + H2O <=> 2-Chloromaleylacetate (R05511, EC 3.1.1.45). Catalysed by carboxymethylenebutenolidase: OVN18_03820.
* trans-4-Carboxymethylenebut-2-en-4-olide => 2-Maleylacetate. trans-4-Carboxymethylenebut-2-en-4-olide + H2O <=> 2-Maleylacetate (R06838, EC 3.1.1.45). Catalysed by carboxymethylenebutenolidase: OVN18_03820.
* 2,4-Dichlorophenol => 3,5-Dichlorocatechol. 2,4-Dichlorophenol + Oxygen + NADPH + H+ <=> 3,5-Dichlorocatechol + NADP+ + H2O (R03997, EC 1.14.13.20). Catalysed by 2,4-dichlorophenol 6-monooxygenase: OVN18_09695.
* 4-Chlorophenol => 4-Chlorocatechol. 4-Chlorophenol + Oxygen + NADPH + H+ <=> 4-Chlorocatechol + NADP+ + H2O (R05441, EC 1.14.13.20). Catalysed by 2,4-dichlorophenol 6-monooxygenase: OVN18_09695.
* cis-4-Carboxymethylenebut-2-en-4-olide => 2-Maleylacetate. cis-4-Carboxymethylenebut-2-en-4-olide + H2O <=> 2-Maleylacetate (R03893, EC 3.1.1.45). Catalysed by carboxymethylenebutenolidase: OVN18_03820.
* Protoanemonin => cis-Acetylacrylate. Protoanemonin + H2O <=> cis-Acetylacrylate (R05510, EC 3.1.1.45). Catalysed by carboxymethylenebutenolidase: OVN18_03820.
* 4-Chlorocatechol => 5-Chloro-2-hydroxymuconic semialdehyde. 4-Chlorocatechol + Oxygen <=> 5-Chloro-2-hydroxymuconic semialdehyde (R05406, EC 1.13.11.2). Catalysed by catechol 2,3-dioxygenase: OVN18_04045.
* 2,3,5-Trichlorodienelactone => 2,3,5-Trichloromaleylacetate. 2,3,5-Trichlorodienelactone + H2O <=> 2,3,5-Trichloromaleylacetate (R09136, EC 3.1.1.45). Catalysed by carboxymethylenebutenolidase: OVN18_03820.
* 2,3,5-Trichloromaleylacetate => 2,4-Dichloro-3-oxoadipate. 2,3,5-Trichloromaleylacetate + 2 NADH + 2 H+ <=> 2,4-Dichloro-3-oxoadipate + 2 NAD+ + Hydrochloric acid (R09137, EC 1.3.1.32). Catalysed by maleylacetate reductase: OVN18_09685.
* 2,3,5-Trichloromaleylacetate => 2,4-Dichloro-3-oxoadipate. 2,3,5-Trichloromaleylacetate + 2 NADPH + 2 H+ <=> 2,4-Dichloro-3-oxoadipate + 2 NADP+ + Hydrochloric acid (R09138, EC 1.3.1.32). Catalysed by maleylacetate reductase: OVN18_09685.

Name of this pathway: Chlorocyclohexane and chlorobenzene degradation - Microcella daejeonensis
KEGG pathway mdb00361
Class: Metabolism > Xenobiotics biodegradation and metabolism
